Proline metabolism in Solanum lycopersicum

Organism: Solanum lycopersicum. PlantSEED functional roles with their genes and reactions; genes were assigned by protein similarity to curated Arabidopsis enzymes.

Arginase (EC 3.5.3.1)
  genes: ARG2 (Solyc01g091170.2.1), ARG1 (Solyc01g091160.2.1)
  H2O + L-Arginine => Ornithine + Urea
Ornithine aminotransferase (EC 2.6.1.13)
  genes: OAT (Solyc08g048450.2.1)
  2-Oxoglutarate + Ornithine <=> L-Glutamate + L-Glutamate5-semialdehyde
Glutamate 5-kinase (EC 2.7.2.11)
  genes: LOC101244293 (Solyc06g019170.2.1), Solyc08g043170.2.1
  ATP + NADPH + L-Glutamate + H+ <=> NADP + ADP + Phosphate + L-Glutamate5-semialdehyde
Pyrroline-5-carboxylate reductase (EC 1.5.1.2)
  genes: LOC101261090 (Solyc02g068640.2.1)
  NADPH + 2 H+ + 1-Pyrroline-5-carboxylate => NADP + L-Proline

Class: Amino acids

MetaCyc pathways covered: L-arginine degradation VI (arginase 2 pathway); L-proline biosynthesis I; L-proline biosynthesis III